Organism: Manihot esculenta
Source: CassavaCyc table of unknown date (computationally predicted pathway/genome database)

Steps:
1. prenyl diphosphate + an adenosine37 in tRNA => N6-(3-methylbut-2-en-1-yl)-adenosine37 in tRNA + diphosphate (EC 2.5.1.75)
   enzyme: tRNA dimethylallyltransferase, encoded by Manes.11G158700, Manes.15G092000
2. N6-(3-methylbut-2-en-1-yl)-adenosine37 in tRNA + dioxygen + a reduced two electron carrier => cis-hydroxy-prenyl-tRNA + H2O + an oxidized electron carrier
   no enzyme is linked to this step in the database
3. cis-hydroxy-prenyl-tRNA => cis-zeatin riboside monophosphate
   no enzyme is linked to this step in the database
4. cis-zeatin riboside monophosphate + H2O => cis-zeatin riboside + phosphate
   no enzyme is linked to this step in the database
5. cis-zeatin riboside + H2O => D-ribofuranose + cis-zeatin
   no enzyme is linked to this step in the database

Genes (2): Manes.11G158700, Manes.15G092000

The pathway described above is: cis-zeatin biosynthesis

Identifier: PWY-2781
Synonyms: cis-cytokinins biosynthesis; tRNA-dependent cytokinin biosynthesis
Pathway class: Cytokinin Biosynthesis
Linked pathways: cis-zeatin -> cytokinin-O-glucosides biosynthesis; prenyl diphosphate -> mevalonate pathway I
Evidence in the reference record: experimental
References: PMID 14726522, 11999372

Summary (from the reference record of this pathway):
General Information: cytokinins have profound physiological roles in plants, e.g. promotion of cell division, release of lateral buds from apical dominance, and delay of senescence. The biological activity of cytokinins have long been studied. However, the uncertainty persists as to how different classes of cytokinins play different roles in plant development. The main form of cytokinin in plant cytoplasmic prenylated-tRNAs is cis-zeatin. Although cis-zeatins can sometimes be found in plants in the tRNA-free form [PMID 12228609], and even be the predominant form of cytokinins in the species Cicer arietinum [PMID 9701607], the physiological relevance of cis-hydroxylated cytokinins remains unclear. Indeed, in plants, it has been shown that cis-cytokinins have only low activity. The most biologically-relevant cytokinins have a trans-hydroxylated N6 side-chain. With the uncovered existence of a zeatin cis-trans isomerase [PMID 12231873] came the postulate that cis-type cytokinins could contribute to the synthesis of trans-type cytokinins. This possibility is however thought to be improbable [PMID 14726522]. In Arabidopsis thaliana the trans-type cytokinins are synthesized in plastids from DMAPP precursors originating from the plastidic methylerythritol (MEP) pathway (see trans-zeatin biosynthesis), conversely the cis-type cytokinins are synthesized through prenylation of tRNA molecules in the cytosol using DMAPP precursors originating from the cytosolic mevalonate (MVA) pathway. Key Notes on the Enzymes: so far only one enzyme has been characterized for the tRNA-dependent cytokinin biosynthesis in Arabidopsis. The tRNA isopentenyltransferase activity of the enzyme encoded by IPT2 was demonstrated by heterologous expression of the gene in yeast [PMID 11999372]. To date no enzyme able to catalyze the stereo-specific hydroxylation of the isoprene side chain has been found and it is not known whether this hydroxylation step occurs after pentenylation of the tRNA adenine using DMAPP as a substrate or whether an hydroxylated analogue of DMAPP could give cis-zeatin-tRNA directly [PMID 11999372].
